Pathway: Quorum sensing - Parasynechococcus marenigrum
KEGG pathway syw02024
Organism: Parasynechococcus marenigrum (Prokaryotes > Bacteria > Cyanobacteriota > Parasynechococcus)
Projected from a reference pathway through KEGG orthologs, so not all of it need apply to this organism.
Class: Cellular Processes > Cellular community - prokaryotes

## Genes
  trpE (SYNW2045): Anthranilate synthase component I and chorismate binding enzyme [K01657; EC 4.1.3.27]
  aroF (SYNW2499): DAHP synthetase class I [K01626; EC 2.5.1.54]
  fadD (SYNW0669): putative long-chain-fatty-acid--CoA ligase [K01897; EC 6.2.1.3]
  SYNW1758: conserved hypothetical protein [K10914]
  ribD (SYNW1590): putative Diaminohydroxyphosphoribosylaminopyrimidine deaminase and 5-amino-6-(5-phosphoribosylamino)uracil reductase [K11752; EC 3.5.4.26, 1.1.1.193]
  SYNW0709: ABC transporter, substrate binding protein, possibly oligopeptides [K02035]
  SYNW0708: putative ABC transporter, oligopeptides [K02033]
  SYNW1683: putative ABC transporter, oligopeptides [K02034]
  SYNW2325: ABC transporter, ATP binding component, possibly for oligopeptides [K02031]
  Putative inner membrane protein (SYNW1890): similar to 60 kDa inner membrane protein family [K03217]
  secE (SYNW2345): putative preprotein translocase, SecE subunit [K03073]
  SYNW0518: conserved hypothetical protein [K03075]
  secY (SYNW2085): preprotein translocase SecY subunit [K03076]
  secA (SYNW0086): preprotein translocase SecA subunit [K03070; EC 7.4.2.8]
  ftsY (SYNW0011): signal recognition particle docking protein FtsY [K03110]
  ffh (SYNW1618): signal recognition particle protein (SRP54) [K03106; EC 3.6.5.4]
